Serine biosynthesis in Endozoicomonas euniceicola EF212

Genome GCF_025562755.1 (Gammaproteobacteria); 4 of 4 orthologous groups present.

- SerA, Phosphoglycerate dehydrogenase (COG0111; EC 1.1.1.95): NX720_RS03695 (WP_262599476.1, 397 aa), NX720_RS09590 (WP_262600897.1, 409 aa)
- SerC, Phosphoserine aminotransferase (COG1932; EC 2.6.1.52): NX720_RS22710 (WP_262601634.1, 361 aa)
- SerB, Phosphoserine phosphatase (COG0560; EC 3.1.3.3): NX720_RS11280 (WP_262601211.1, 408 aa), NX720_RS12370 (WP_262601408.1, 218 aa), NX720_RS18765 (WP_262596653.1, 202 aa)
- GlyA, Glycine/serine hydroxymethyltransferase (COG0112; EC 2.1.2.1): NX720_RS14535 (WP_262595528.1, 417 aa), NX720_RS17285 (WP_262596224.1, 427 aa)
